Organism: Caenorhabditis elegans

Ligands in cell-cell communication lists:
1. let-756 (Protein let-756): listed by Armingol 2022; Canonical RTK-Ras-ERK signaling; secreted; FGF to Tyrosine-protein kinase (GF-Receptor); putative based on literature

Receptor: ver-3
Protein name: Tyrosine-protein kinase receptor ver-3